Organism: Marivirga sericea. Proteins placed by automatic annotation (unreviewed entries).

Member: 3-hydroxyacyl-CoA dehydrogenase (EC 1.1.1.35). Genes: SAMN05661096_04005 (A0A1X7LHG1)
  a (3S)-3-hydroxyacyl-CoA + NAD(+) = a 3-oxoacyl-CoA + NADH + H(+) [RHEA:22432]
Other members. Genes: SAMN05661096_03831 (A0A1X7LDU7)

Pathway: fatty acid beta-oxidation (lipid metabolism) in Marivirga sericea.
